# Plant reproduction > flowering > autonomous floral-promotion pathway

Organism: Zea mays
Source: MapMan bin assignment (MapMan store resource 537)

Plant reproduction > flowering > autonomous floral-promotion pathway > flowering time factor (FCA/SSF) (1):
LOC100383162

Plant reproduction > flowering > autonomous floral-promotion pathway > flowering time factor (FLK) (2):
- LOC100282270 (uncharacterized LOC100282270)
- LOC100285239 (uncharacterized LOC100285239)

Plant reproduction > flowering > autonomous floral-promotion pathway > flowering time factor (FY) (1):
LOC100381986

Plant reproduction > flowering > autonomous floral-promotion pathway > flowering time factor (FVE) (7):
LOC103627464, LOC103655968, LOC541934, LOC542087, Zm00001d043683, Zm00001d043832, Zm00001d050047

Plant reproduction > flowering > autonomous floral-promotion pathway > flowering time factor (FLD) (1):
LOC100281678

Plant reproduction > flowering > autonomous floral-promotion pathway > flowering time factor (LD) (1):
LOC103650799

Identifier: 28.1.2
Parent bin: Plant reproduction > flowering
Child terms with annotated genes: Plant reproduction > flowering > autonomous floral-promotion pathway > flowering time factor (FCA/SSF) (1); Plant reproduction > flowering > autonomous floral-promotion pathway > flowering time factor (FLK) (2); Plant reproduction > flowering > autonomous floral-promotion pathway > flowering time factor (FY) (1); Plant reproduction > flowering > autonomous floral-promotion pathway > flowering time factor (FVE) (7); Plant reproduction > flowering > autonomous floral-promotion pathway > flowering time factor (FLD) (1); Plant reproduction > flowering > autonomous floral-promotion pathway > flowering time factor (LD) (1)
